A KEGG organism pathway
Organism: Methanoculleus bourgensis MAB1 (Prokaryotes > Archaea > Methanobacteriota > Methanoculleus)
Projected from a reference pathway through KEGG orthologs, so not all of it need apply to this organism.

Reactions
* D-Ribose 5-phosphate + D-Glyceraldehyde 3-phosphate + L-Glutamine => Pyridoxal phosphate. D-Ribose 5-phosphate + D-Glyceraldehyde 3-phosphate + L-Glutamine <=> Pyridoxal phosphate + L-Glutamate + 3 H2O + Orthophosphate (R10089, EC 4.3.3.6). Catalysed by pyridoxal 5'-phosphate synthase pdxS subunit: pdxS (MMAB1_0010).
* O-Phospho-4-hydroxy-L-threonine => 4-Hydroxy-L-threonine. O-Phospho-4-hydroxy-L-threonine + H2O <=> 4-Hydroxy-L-threonine + Orthophosphate (R05086, EC 4.2.3.1). Catalysed by threonine synthase: thrC (MMAB1_0885).

Name of this pathway: Vitamin B6 metabolism - Methanoculleus bourgensis MAB1
KEGG pathway mema00750
Class: Metabolism > Metabolism of cofactors and vitamins
